Nicotinate and nicotinamide metabolism - Amphritea japonica
KEGG pathway ajp00760
Organism: Amphritea japonica (Prokaryotes > Bacteria > other Gammaproteobacteria > Amphritea)
Derived from the reference map by orthology, which does not show that the pathway is active here.
Class: Metabolism > Metabolism of cofactors and vitamins

[NAD biosynthesis, aspartate => quinolinate => NAD (module M00115, complete in this genome)]
(1) L-Aspartate => Iminoaspartate. L-Aspartate + Oxygen <=> Iminoaspartate + Hydrogen peroxide (R00481, EC 1.4.3.16). Catalysed by L-aspartate oxidase: nadB (AMJAP_2789).
(2) Iminoaspartate => Quinolinate. Quinolinate + 2 H2O + Orthophosphate <=> Iminoaspartate + Glycerone phosphate (R04292, EC 2.5.1.72). Catalysed by quinolinate synthase: nadA (AMJAP_1907).
(3) Quinolinate => Nicotinate D-ribonucleotide. Nicotinate D-ribonucleotide + Diphosphate + CO2 <=> Quinolinate + 5-Phospho-alpha-D-ribose 1-diphosphate (R03348, EC 2.4.2.19). Catalysed by nicotinate-nucleotide pyrophosphorylase (carboxylating): nadC (AMJAP_0929).
(4) Nicotinate D-ribonucleotide <=> Deamino-NAD+. ATP + Nicotinate D-ribonucleotide <=> Diphosphate + Deamino-NAD+ (R03005, EC 2.7.7.18). Catalysed by nicotinate-nucleotide adenylyltransferase: nadD (AMJAP_0415).
(5) Deamino-NAD+ => NAD+. ATP + Deamino-NAD+ + Ammonia <=> AMP + Diphosphate + NAD+ (R00189, EC 6.3.1.5). Catalysed by NAD+ synthase: nadE (AMJAP_3136).

[Further reactions]
* Succinate semialdehyde => Succinate. Succinate semialdehyde + NAD+ + H2O <=> Succinate + NADH + H+ (R00713, EC 1.2.1.16). Catalysed by succinate-semialdehyde dehydrogenase / glutarate-semialdehyde dehydrogenase: AMJAP_0138, AMJAP_1974, AMJAP_2091, AMJAP_2312.
* Succinate semialdehyde => Succinate. Succinate semialdehyde + NADP+ + H2O <=> Succinate + NADPH + H+ (R00714, EC 1.2.1.16, 1.2.1.79). Catalysed by succinate-semialdehyde dehydrogenase / glutarate-semialdehyde dehydrogenase: AMJAP_0138, AMJAP_1974, AMJAP_2091, AMJAP_2312.
* Nicotinate D-ribonucleotide => Nicotinate D-ribonucleoside. Nicotinate D-ribonucleotide + H2O <=> Nicotinate D-ribonucleoside + Orthophosphate (R03346, EC 3.1.3.5). Catalysed by 5'-nucleotidase: AMJAP_1680; 5'/3'-nucleotidase: surE (AMJAP_0494).
* Deamino-NAD+ => Nicotinate D-ribonucleotide. Deamino-NAD+ + H2O <=> AMP + Nicotinate D-ribonucleotide (R03004, EC 3.6.1.22, 3.6.1.9). Catalysed by NAD+ diphosphatase: nudC (AMJAP_1473); nucleoside triphosphate diphosphatase: mazG (AMJAP_2773).
* NAD+ => Nicotinamide D-ribonucleotide. NAD+ + H2O <=> AMP + Nicotinamide D-ribonucleotide (R00103, EC 3.6.1.22, 3.6.1.9). Catalysed by NAD+ diphosphatase: nudC; nucleoside triphosphate diphosphatase: mazG.
* Nicotinamide D-ribonucleotide <=> NAD+. ATP + Nicotinamide D-ribonucleotide <=> Diphosphate + NAD+ (R00137, EC 2.7.7.18). Catalysed by nicotinate-nucleotide adenylyltransferase: nadD.
* NAD+ => NADP+. ATP + NAD+ <=> ADP + NADP+ (R00104, EC 2.7.1.23). Catalysed by NAD+ kinase: ppnK (AMJAP_1936).
* NAD+ <=> NADP+. NADPH + NAD+ <=> NADP+ + NADH (R00112, EC 1.6.1.1). Catalysed by NAD(P) transhydrogenase: sthA (AMJAP_1492).
* NAD+ => Nicotinamide. NAD+ + Histone N6-acetyl-L-lysine + H2O <=> Nicotinamide + Histone-L-lysine + O-Acetyl-ADP-ribose + H+ (R10633, EC 2.3.1.286). Catalysed by NAD-dependent protein deacetylase/lipoamidase: npdA (AMJAP_2254).
* NAD+ => Nicotinamide. NAD+ + Protein N6-acetyl-L-lysine + H2O <=> Nicotinamide + Protein lysine + O-Acetyl-ADP-ribose + H+ (R10634, EC 2.3.1.286). Catalysed by NAD-dependent protein deacetylase/lipoamidase: npdA.
* Nicotinamide D-ribonucleotide => Nicotinate D-ribonucleotide. Nicotinamide D-ribonucleotide + H2O <=> Nicotinate D-ribonucleotide + Ammonia (R02322, EC 3.5.1.42). Catalysed by nicotinamide-nucleotide amidase: AMJAP_0522.
* Nicotinamide D-ribonucleotide => Nicotinamide-beta-riboside. Nicotinamide D-ribonucleotide + H2O <=> Nicotinamide-beta-riboside + Orthophosphate (R02323, EC 3.1.3.5). Catalysed by 5'-nucleotidase: AMJAP_1680; 5'/3'-nucleotidase: surE.

[Modules complete in this genome]
* NAD biosynthesis, aspartate => quinolinate => NAD (M00115)
